One subsystem of EMBL GEMs Pseudogulbenkiania subflava DSM 22618, a genome-scale metabolic model of Pseudogulbenkiania subflava DSM 22618: 14 reactions and 20 genes.
The model file names no subsystems; reactions are grouped by the subsystem or pathway that their identifiers have in BiGG, VMH, KEGG or MetaCyc, so a group may be only a fragment of its pathway.

1. Aspartate kinase, EC 2.7.2.4
   L-Aspartate + ATP <=> 4-Phospho-L-aspartate + ADP  (cytosol)
   Genes: WP_085276076.1

2. Aspartate-semialdehyde dehydrogenase, EC 1.2.1.11
   L-Aspartate 4-semialdehyde + NADP+ + Phosphate <=> 4-Phospho-L-aspartate + H+ + NADPH  (cytosol)
   Genes: WP_085275934.1 or WP_085275935.1

3. L-allo-threonine dehydrogenase, EC 1.1.1.381
   L-Allo-threonine + NADP+ <=> L-2-Amino-3-oxobutanoate + H+ + NADPH  (cytosol)
   Genes: WP_085277978.1

4. Homoserine dehydrogenase (NADPH), EC 1.1.1.3
   L-Homoserine + NADP+ <=> L-Aspartate 4-semialdehyde + H+ + NADPH  (cytosol)
   Genes: WP_085275182.1

5. Dihydrodipicolinate synthase
   L-Aspartate 4-semialdehyde + Pyruvate => 2,3-Dihydrodipicolinate + H+ + 2 H2O  (cytosol)
   Genes: WP_085274881.1 or WP_085276489.1

6. Dihydrodipicolinate reductase (NADPH), EC 1.3.1.26
   2,3-Dihydrodipicolinate + H+ + NADPH => NADP+ + 2,3,4,5-Tetrahydrodipicolinate  (cytosol)
   Genes: WP_085275426.1

7. Tetrahydrodipicolinate succinylase, EC 2.3.1.117
   H2O + Succinyl-CoA + 2,3,4,5-Tetrahydrodipicolinate => CoA + N-Succinyl-2-L-amino-6-oxoheptanedioate  (cytosol)
   Genes: WP_085277836.1 or WP_085277919.1

8. Succinyldiaminopimelate transaminase, EC 2.6.1.17
   2-Oxoglutarate + N-Succinyl-LL-2,6-diaminoheptanedioate <=> L-Glutamate + N-Succinyl-2-L-amino-6-oxoheptanedioate  (cytosol)
   Genes: WP_085277568.1 or WP_085277918.1

9. Homoserine kinase, EC 2.7.1.39
   ATP + L-Homoserine => ADP + H+ + O-Phospho-L-homoserine  (cytosol)
   Genes: WP_085275172.1

10. Threonine synthase, EC 4.2.3.1
   H2O + O-Phospho-L-homoserine => Phosphate + L-Threonine  (cytosol)
   Genes: WP_085276067.1

11. Succinyl-diaminopimelate desuccinylase, EC 3.5.1.18
   H2O + N-Succinyl-LL-2,6-diaminoheptanedioate => LL-2,6-Diaminoheptanedioate + Succinate  (cytosol)
   Genes: WP_085275359.1

12. Diaminopimelate epimerase, EC 5.1.1.7
   LL-2,6-Diaminoheptanedioate <=> Meso-2,6-Diaminoheptanedioate  (cytosol)
   Genes: WP_085277666.1

13. Diaminopimelate decarboxylase, EC 4.1.1.20
   Meso-2,6-Diaminoheptanedioate + H+ => CO2 + L-Lysine  (cytosol)
   Genes: WP_085274998.1 or WP_085275590.1

14. Lysine decarboxylase, EC 4.1.1.18
   H+ + L-Lysine => 1,5-Diaminopentane + CO2  (cytosol)
   Genes: WP_085275013.1 or WP_085277372.1

Genes: WP_085275934.1, WP_085275935.1, WP_085276076.1, WP_085277978.1, WP_085274998.1, WP_085275590.1, WP_085277666.1, WP_085275426.1, WP_085274881.1, WP_085276489.1, WP_085275182.1, WP_085275172.1, WP_085275013.1, WP_085277372.1, WP_085275359.1, WP_085277568.1, WP_085277918.1, WP_085277836.1, WP_085277919.1, WP_085276067.1

Subsystem: Threonine and Lysine Metabolism